Organism: Arabidopsis halleri
Source: PlantRegMap
Method: promoter scan with the factor's binding motif, no further support

Genes with the motif in their promoter (86):
Araha.11287s0004, Araha.6467s0008, Araha.3279s0005, Araha.0396s0001, Araha.28913s0001, Araha.5534s0012, Araha.3093s0012, Araha.3012s0002, Araha.7283s0006, Araha.1261s0003, Araha.12420s0001, Araha.0303s0007, Araha.22206s0004, Araha.7962s0009, Araha.7784s0005, Araha.1415s0002, Araha.13138s0005, Araha.11084s0001, Araha.4747s0002, Araha.1644s0005, Araha.52807s0001, Araha.23046s0002, Araha.18846s0009, Araha.0890s0003, Araha.14473s0007,
Araha.0858s0002, Araha.35721s0001, Araha.7400s0008, Araha.1264s0005, Araha.29410s0001, Araha.2474s0007, Araha.9191s0002, Araha.5101s0010, Araha.4430s0002, Araha.51980s0001, Araha.4051s0004, Araha.2553s0002, Araha.8775s0006, Araha.8775s0004, Araha.32546s0002, Araha.1323s0019, Araha.39199s0002, Araha.18658s0002, Araha.20476s0004, Araha.11357s0002, Araha.17843s0003, Araha.46557s0001, Araha.29475s0005, Araha.18456s0001, Araha.3179s0008,
Araha.7767s0011, Araha.3133s0005, Araha.11630s0021, Araha.3093s0011, Araha.33985s0006, Araha.2050s0010, Araha.0890s0004, Araha.13672s0012, Araha.13525s0009, Araha.19000s0001, Araha.30759s0003, Araha.23687s0002, Araha.2152s0032, Araha.9589s0002, Araha.64753s0001, Araha.1071s0004, Araha.0732s0001, Araha.0811s0001, Araha.13672s0013, Araha.29924s0003, Araha.9992s0007, Araha.6467s0009, Araha.61646s0002, Araha.19380s0002, Araha.1061s0007,
Araha.12786s0003, Araha.4249s0016, Araha.3182s0009, Araha.5647s0003, Araha.5509s0005, Araha.1196s0005, Araha.11551s0014, Araha.0689s0020, Araha.14100s0005, Araha.9554s0002, Araha.3226s0005

Regulon: Araha.14376s0006 targets
